Protein glycosylation in Tsuneonella dongtanensis

Class: Protein modification. Proteins placed by automatic annotation (unreviewed entries).

Other members. Genes: pmt (A6F68_01256, A0A1B2AC93)
